AGORA2 Megasphaera elsdenii DSM 20460: Citric acid cycle
Organism: Megasphaera elsdenii DSM 20460
9 reactions and 5 genes.
Reactions are grouped by the subsystem they have in other AGORA2 strains.

1. Aconitase (ACONT), EC 4.2.1.3
   Citrate ⇌ Isocitrate  (cytoplasm)
   Genes: 907.4.852_2.peg

2. isocitrate dehydrogenase NAD (ICDHx), EC 1.1.1.41
   Isocitrate + Nicotinamide adenine dinucleotide ⇌ 2-Oxoglutarate + Carbon dioxide + Nicotinamide adenine dinucleotide - reduced  (cytoplasm)
   Genes: 907.4.854_8.peg

3. Oxaloacetate synthase, reversible (OAASr), EC 2.3.3.1, 2.3.3.3, 4.1.3.7
   Citrate + Coenzyme A + proton ⇌ Acetyl-CoA + Water + Oxaloacetate  (cytoplasm)
   Genes: 907.4.853.peg

4. phosphoenolpyruvate carboxykinase (PPCK), EC 4.1.1.49
   ATP + Oxaloacetate → ADP + Carbon dioxide + Phosphoenolpyruvate  (cytoplasm)
   Genes: 907.4.299_20.peg

5. phosphoenolpyruvate carboxykinase (PPCKr), EC 4.1.1.49
   ATP + Oxaloacetate ⇌ ADP + Carbon dioxide + Phosphoenolpyruvate  (cytoplasm)

6. fumarate reductase (FRD7), EC 1.3.99.1
   Fumarate + Ubiquinol-8 → Ubiquinone-8 + Succinate  (cytoplasm)

7. succinate dehydrogenase (SUCD1), EC 1.3.5.2
   Flavin adenine dinucleotide oxidized + Succinate ⇌ Flavin adenine dinucleotide reduced + Fumarate  (cytoplasm)

8. Fumarase (FUM), EC 4.2.1.2
   Fumarate + Water ⇌ L-malate  (cytoplasm)
   Genes: 907.4.1976_36.peg

9. succinyl-CoA synthetase (ADP-forming) (SUCOAS), EC 6.2.1.5
   ATP + Coenzyme A + Succinate ⇌ ADP + hydrogenphosphate + Succinyl-CoA  (cytoplasm)